Organism: Fodinibius salinus. Proteins placed by automatic annotation (unreviewed entries).

Sub-pathway: malonyl-CoA from acetyl-CoA
Step 1 of 1: biotin carboxylase (EC 6.3.4.14). Genes: LX73_0483 (A0A5D3YN19)
  N(6)-biotinyl-L-lysyl-[protein] + hydrogencarbonate + ATP = N(6)-carboxybiotinyl-L-lysyl-[protein] + ADP + phosphate + H(+) [RHEA:13501]
Step 1 of 1: acetyl-CoA carboxytransferase (EC 2.1.3.15). Genes: accA (LX73_2483, A0A5D3YHD6), accD (LX73_1991, A0A5D3YHF9)
  N(6)-carboxybiotinyl-L-lysyl-[protein] + acetyl-CoA = N(6)-biotinyl-L-lysyl-[protein] + malonyl-CoA [RHEA:54728]

Not placed at a step:
Other members. Genes: LX73_0745 (A0A5D3YND5)

Pathway: malonyl-CoA biosynthesis (lipid metabolism) in Fodinibius salinus.
